Nitrogen metabolism in Trichodesmium erythraeum IMS101
Subsystem of EMBL GEMs Trichodesmium erythraeum IMS101, a genome-scale metabolic model of Trichodesmium erythraeum IMS101. It holds 8 reactions and 5 genes.
The model file names no subsystems; reactions are grouped by the subsystem or pathway that their identifiers have in BiGG, VMH, KEGG or MetaCyc, so a group may be only a fragment of its pathway.

1. 4-(2-Aminoethyl)-1,2-benzenediol:oxygen oxidoreductase(deaminating)(flavin-containing) (42A12BOOXpp), EC 1.4.99.4
   Dopamine + H2O + O2 => 3,4-Dihydroxyphenylacetaldehyde + Hydrogen peroxide + Ammonium  (periplasm)
   Genes: WP_011611069.1

2. L-glutamate ferredoxin oxidoreductase (GLMS_syn), EC 1.4.7.1
   2-Oxoglutarate + L-Glutamine + 2 H+ + 2 Reduced ferredoxin => 2 L-Glutamate + 2 Oxidized ferredoxin  (cytosol)
   Genes: WP_011610318.1

3. GLYCL 2 (GLYCL_2), EC 2.1.2.10
   CO2 + 5,10-Methylenetetrahydrofolate + Nicotinamide adenine dinucleotide - reduced + Ammonium => Glycine + Nicotinamide adenine dinucleotide + 5,6,7,8-Tetrahydrofolate  (cytosol)
   Genes: WP_011611655.1

4. Ferredoxin-nitrate reductase (NAR_syn), EC 1.7.7.2
   2 H+ + Nitrate + 2 Reduced ferredoxin => H2O + Nitrite + 2 Oxidized ferredoxin  (cytosol)
   Genes: WP_011610825.1

5. Ferredoxin-Nitrite Reductase (NOR_syn), EC 1.7.7.1
   8 H+ + Nitrite + 6 Reduced ferredoxin => 2 H2O + Ammonium + 6 Oxidized ferredoxin  (cytosol)
   Genes: WP_011610823.1

6. Nitrate reductase (Menaquinol-8) (periplasm) (NO3R2bpp), EC 1.7.99.4
   Menaquinol 8 [cytosol] + Nitrate [periplasm] => Menaquinone 8 [cytosol] + H2O [periplasm] + Nitrite [periplasm]

7. Nitrite Reductase (Ubiquinole-8, periplasm) (NTRIR3pp)
   3 Ubiquinol-8 [cytosol] + 2 H+ [periplasm] + Nitrite [periplasm] => 3 Ubiquinone-8 [cytosol] + 2 H2O [periplasm] + Ammonium [periplasm]

8. Nitrite Reductase (Menaquinole-8, periplasm) (NTRIR4pp)
   3 Menaquinol 8 [cytosol] + 2 H+ [periplasm] + Nitrite [periplasm] => 3 Menaquinone 8 [cytosol] + 2 H2O [periplasm] + Ammonium [periplasm]